EMBL GEMs Aneurinibacillus terranovensis DSM 18919: Transport, extracellular
Organism: Aneurinibacillus terranovensis DSM 18919
32 reactions and 25 genes.
The model file names no subsystems; reactions are grouped by the subsystem or pathway that their identifiers have in BiGG, VMH, KEGG or MetaCyc, so a group may be only a fragment of its pathway.

1. 4 aminobutyrate reversible transport in via proton symport (ABUTt2r)
   4-Aminobutanoate [extracellular space] + H+ [extracellular space] ⇌ 4-Aminobutanoate [cytosol] + H+ [cytosol]
   Genes: WP_035100308.1

2. Acetoacetate transport via proton symport (ACACt2)
   Acetoacetate [extracellular space] + H+ [extracellular space] ⇌ Acetoacetate [cytosol] + H+ [cytosol]
   Genes: WP_051330916.1

3. Acetaldehyde reversible transport (ACALDt)
   Acetaldehyde [extracellular space] ⇌ Acetaldehyde [cytosol]
   Genes: none (spontaneous)

4. N-acetylneuraminate proton symport (ACNAMt2)
   N-Acetylneuraminate [extracellular space] + H+ [extracellular space] → N-Acetylneuraminate [cytosol] + H+ [cytosol]
   Genes: WP_081413342.1

5. L arganine reversible transport via proton symport (ARGt2r)
   L-Arginine [extracellular space] + H+ [extracellular space] → L-Arginine [cytosol] + H+ [cytosol]
   Genes: WP_027415484.1 or WP_027417954.1 or WP_051331238.1

6. Butyrate transport via proton symport, reversible (BUTt2r)
   Butyrate (n-C4:0) [extracellular space] + H+ [extracellular space] ⇌ Butyrate (n-C4:0) [cytosol] + H+ [cytosol]
   Genes: WP_051330916.1

7. Benzoate transport (diffusion) (BZt)
   Benzoate [extracellular space] ⇌ Benzoate [cytosol]
   Genes: none (spontaneous)

8. Lysine/Cadaverine antiporter (CADVt)
   1,5-Diaminopentane [cytosol] + H+ [extracellular space] + L-Lysine [extracellular space] → H+ [cytosol] + L-Lysine [cytosol] + 1,5-Diaminopentane [extracellular space]

9. CO2 transporter via diffusion (CO2t)
   CO2 [extracellular space] ⇌ CO2 [cytosol]
   Genes: none (spontaneous)

10. Deoxyadenosine transport in via proton symport (DADNt2)
   Deoxyadenosine [extracellular space] + H+ [extracellular space] → Deoxyadenosine [cytosol] + H+ [cytosol]
   Genes: WP_081413458.1

11. D lactate transport via proton symport (D_LACt2)
   H+ [extracellular space] + D-Lactate [extracellular space] ⇌ H+ [cytosol] + D-Lactate [cytosol]
   Genes: WP_027416966.1

12. Deoxyribose transport via ABC system (DRIBabc)
   ATP [cytosol] + H2O [cytosol] + Deoxyribose [extracellular space] → ADP [cytosol] + H+ [cytosol] + Phosphate [cytosol] + Deoxyribose [cytosol]
   Genes: WP_027414916.1 and WP_027414918.1 and WP_027414919.1 and WP_035099761.1

13. Glycolate transport via proton symport, reversible (GLYCLTt2r)
   Glycolate [extracellular space] + H+ [extracellular space] ⇌ Glycolate [cytosol] + H+ [cytosol]
   Genes: WP_027416966.1 or WP_081413367.1

14. Glycerol transport via channel (GLYCt)
   Glycerol [cytosol] ⇌ Glycerol [extracellular space]
   Genes: WP_027415957.1

15. Glycine reversible transport via proton symport (GLYt2r)
   Glycine [extracellular space] + H+ [extracellular space] ⇌ Glycine [cytosol] + H+ [cytosol]
   Genes: WP_027417199.1

16. Guanosine transport in via proton symport (GSNt2)
   Guanosine [extracellular space] + H+ [extracellular space] → Guanosine [cytosol] + H+ [cytosol]
   Genes: WP_081413458.1

17. Guanine reversible transport via proton symport (GUAt2r)
   Guanine [extracellular space] + H+ [extracellular space] → Guanine [cytosol] + H+ [cytosol]
   Genes: WP_027417445.1

18. H2O transport via diffusion (H2Ot)
   H2O [extracellular space] ⇌ H2O [cytosol]
   Genes: none (spontaneous)

19. H2St
   Hydrogen sulfide [extracellular space] ⇌ Hydrogen sulfide [cytosol]
   Genes: none (spontaneous)

20. Hypoxanthine reversible transport via proton symport (HXANt2r)
   H+ [extracellular space] + Hypoxanthine [extracellular space] → H+ [cytosol] + Hypoxanthine [cytosol]
   Genes: WP_027417445.1

21. L lactate reversible transport via proton symport (L_LACt2r)
   H+ [extracellular space] + L-Lactate [extracellular space] ⇌ H+ [cytosol] + L-Lactate [cytosol]
   Genes: WP_027416966.1 or WP_051331053.1 or WP_081413367.1

22. Sodium proton antiporter  HNA is 11 (NAt3_1)
   Sodium [cytosol] + H+ [extracellular space] → H+ [cytosol] + Sodium [extracellular space]
   Genes: WP_027414618.1 or WP_027414930.1

23. Ammonia reversible transport (NH4t)
   Ammonium [extracellular space] ⇌ Ammonium [cytosol]
   Genes: WP_027416717.1 or WP_027417835.1 (can also be spontaneous)

24. O2 transport  diffusion (O2t)
   O2 [extracellular space] ⇌ O2 [cytosol]
   Genes: none (spontaneous)

25. Phosphate reversible transport via symport (PIt2r)
   H+ [extracellular space] + Phosphate [extracellular space] ⇌ H+ [cytosol] + Phosphate [cytosol]
   Genes: WP_027417301.1

26. L proline reversible transport via proton symport (PROt2r)
   H+ [extracellular space] + L-Proline [extracellular space] ⇌ H+ [cytosol] + L-Proline [cytosol]
   Genes: WP_027415645.1

27. Putrescine/ornithine antiporter (PTRCORNt7)
   Ornithine [cytosol] + Putrescine [extracellular space] ⇌ Putrescine [cytosol] + Ornithine [extracellular space]
   Genes: WP_027417949.1

28. Pyridoxine transport via diffusion (PYDXNtr)
   Pyridoxine [extracellular space] ⇌ Pyridoxine [cytosol]

29. Pyruvate transport in via proton symport (PYRt2)
   H+ [extracellular space] + Pyruvate [extracellular space] ⇌ H+ [cytosol] + Pyruvate [cytosol]
   Genes: WP_051331053.1

30. Spermidine transport out via proton antiport (SPMDt3)
   Spermidine [cytosol] + H+ [extracellular space] → H+ [cytosol] + Spermidine [extracellular space]
   Genes: WP_027415163.1

31. Thiamine transport in via proton symport (THMt2)
   H+ [extracellular space] + Thiamin [extracellular space] → H+ [cytosol] + Thiamin [cytosol]

32. Xanthosine transport in via proton symport (XTSNt2)
   H+ [extracellular space] + Xanthosine [extracellular space] ⇌ H+ [cytosol] + Xanthosine [cytosol]
   Genes: WP_081413458.1

Genes: WP_035100308.1, WP_051330916.1, WP_081413342.1, WP_027415484.1, WP_027417954.1, WP_051331238.1, WP_081413458.1, WP_027416966.1, WP_027414916.1, WP_027414918.1, WP_027414919.1, WP_035099761.1, WP_081413367.1, WP_027415957.1, WP_027417199.1, WP_027417445.1, WP_051331053.1, WP_027414618.1, WP_027414930.1, WP_027416717.1, WP_027417835.1, WP_027417301.1, WP_027415645.1, WP_027417949.1, WP_027415163.1